Organism: Hydrogenibacillus N12, genome GCF_019645935.1 (Bacilli); 11 of 11 orthologous groups of one pathway present.

- MurA, UDP-N-acetylglucosamine enolpyruvyl transferase (COG0766; EC 2.5.1.7): K2M58_RS05480 (WP_220678811.1, 429 aa), K2M58_RS11985 (WP_220677729.1, 449 aa)
  phosphoenolpyruvate + UDP-N-acetyl-alpha-D-glucosamine = UDP-N-acetyl-3-O-(1-carboxyvinyl)-alpha-D-glucosamine + phosphate
- MurB, UDP-N-acetylmuramate dehydrogenase (COG0812; 1.3.1.98): K2M58_RS05475 (WP_220678606.1, 301 aa)
  UDP-N-acetyl-alpha-D-muramate + NADP(+) = UDP-N-acetyl-3-O-(1-carboxyvinyl)-alpha-D-glucosamine + NADPH + H(+)
- MurC, UDP-N-acetylmuramate-alanine ligase (COG0773; EC 6.3.2.8): K2M58_RS03875 (WP_220678362.1, 463 aa)
  UDP-N-acetyl-alpha-D-muramate + L-alanine + ATP = UDP-N-acetyl-alpha-D-muramoyl-L-alanine + ADP + phosphate + H(+)
- MurD, UDP-N-acetylmuramoylalanine-D-glutamate ligase (COG0771; EC 6.3.2.9): K2M58_RS12865 (WP_289628277.1, 184 aa)
  UDP-N-acetyl-alpha-D-muramoyl-L-alanine + D-glutamate + ATP = UDP-N-acetyl-alpha-D-muramoyl-L-alanyl-D-glutamate + ADP + phosphate + H(+)
- MurE, UDP-N-acetylmuramyl tripeptide synthase (COG0769; EC 6.3.2.13): K2M58_RS05145 (WP_220678551.1, 505 aa), K2M58_RS05450 (WP_220678601.1, 505 aa)
  UDP-N-acetyl-alpha-D-muramoyl-L-alanyl-D-glutamate + meso-2,6-diaminopimelate + ATP = UDP-N-acetyl-alpha-D-muramoyl-L-alanyl-gamma-D-glutamyl-meso-2,6-diaminopimelate + ADP + phosphate + H(+)
- MurF, UDP-N-acetylmuramyl pentapeptide synthase (COG0770; EC 6.3.2.10): K2M58_RS05455 (WP_220678602.1, 499 aa)
  UDP-N-acetyl-alpha-D-muramoyl-L-alanyl-gamma-D-glutamyl-L-lysine + D-alanyl-D-alanine + ATP = UDP-N-acetyl-alpha-D-muramoyl-L-alanyl-gamma-D-glutamyl-L-lysyl-D-alanyl-D-alanine + ADP + phosphate + H(+)
- Rfe, UDP-N-acetylmuramyl pentapeptide phosphotransferase/UDP-N-acetylglucosamine-1-phosphate transferase (COG0472; EC 2.7.8.13): K2M58_RS05460 (WP_220678603.1, 319 aa), K2M58_RS11780 (WP_252393480.1, 357 aa)
  UDP-N-acetyl-alpha-D-muramoyl-L-alanyl-gamma-D-glutamyl-L-lysyl-D-alanyl-D-alanine + di-trans,octa-cis-undecaprenyl phosphate = Mur2Ac(oyl-L-Ala-gamma-D-Glu-L-Lys-D-Ala-D-Ala)-di-trans,octa-cis-undecaprenyl diphosphate + UMP
- MurG, UDP-N-acetylglucosamine:LPS N-acetylglucosamine transferase (COG0707; EC 2.4.1.227): K2M58_RS01695 (WP_220678021.1, 435 aa), K2M58_RS01785 (WP_220678038.1, 387 aa), K2M58_RS07970 (WP_220677129.1, 417 aa), K2M58_RS09370 (WP_220677340.1, 385 aa), K2M58_RS11460 (WP_220677643.1, 371 aa)
  Mur2Ac(oyl-L-Ala-gamma-D-Glu-L-Lys-D-Ala-D-Ala)-di-trans,octa-cis-undecaprenyl diphosphate + UDP-N-acetyl-alpha-D-glucosamine = beta-D-GlcNAc-(1->4)-Mur2Ac(oyl-L-Ala-gamma-D-Glu-L-Lys-D-Ala-D-Ala)-di-trans,octa-cis-undecaprenyl diphosphate + UDP + H(+)
- MurI, Glutamate racemase (COG0796; EC 5.1.1.3): K2M58_RS08650 (WP_066197857.1, 270 aa)
  L-glutamate = D-glutamate
- DdlA, D-alanine-D-alanine ligase (COG1181; EC 6.3.2.4): K2M58_RS02050 (WP_220678081.1, 365 aa)
  2 D-alanine + ATP = D-alanyl-D-alanine + ADP + phosphate + H(+)
- Alr, Alanine racemase (COG0787; EC 5.1.1.1): K2M58_RS11415 (WP_220677636.1, 391 aa)
  L-alanine = D-alanine

Pathway or system: Mureine biosynthesis.
